A KEGG organism pathway
Organism: Clavibacter phaseoli (Prokaryotes > Bacteria > Actinomycetota > Clavibacter)
Projected from a reference pathway through KEGG orthologs, so not all of it need apply to this organism.

Reaction sequence 1:
(1) L-Glutamate => L-Glutamyl 5-phosphate. ATP + L-Glutamate <=> ADP + L-Glutamyl 5-phosphate (R00239, EC 2.7.2.11). Catalysed by glutamate 5-kinase: proB (FGI33_05765).
(2) L-Glutamyl 5-phosphate => L-Glutamate 5-semialdehyde. L-Glutamate 5-semialdehyde + Orthophosphate + NADP+ <=> L-Glutamyl 5-phosphate + NADPH + H+ (R03313, EC 1.2.1.41). Catalysed by glutamate-5-semialdehyde dehydrogenase: FGI33_05760.
(3) L-Glutamate 5-semialdehyde <=> (S)-1-Pyrroline-5-carboxylate. L-Glutamate 5-semialdehyde <=> (S)-1-Pyrroline-5-carboxylate + H2O (R03314). Non-enzymatic.
(4) (S)-1-Pyrroline-5-carboxylate <=> L-Proline. L-Proline + NADP+ <=> (S)-1-Pyrroline-5-carboxylate + NADPH + H+ (R01251, EC 1.5.1.2). Catalysed by pyrroline-5-carboxylate reductase: FGI33_10670.

Reaction sequence 2:
(1) L-Proline => (S)-1-Pyrroline-5-carboxylate. L-Proline + Quinone <=> (S)-1-Pyrroline-5-carboxylate + Hydroquinone (R01253, EC 1.5.5.2). Catalysed by RHH-type transcriptional regulator, proline utilization regulon repressor / proline dehydrogenase / delta 1-pyrroline-5-carboxylate dehydrogenase: FGI33_10305.
(2) (S)-1-Pyrroline-5-carboxylate <=> L-Glutamate 5-semialdehyde. L-Glutamate 5-semialdehyde <=> (S)-1-Pyrroline-5-carboxylate + H2O (R03314). Non-enzymatic.
(3) L-Glutamate 5-semialdehyde => L-Glutamate. L-Glutamate 5-semialdehyde + NADP+ + H2O <=> L-Glutamate + NADPH + H+ (R13148, EC 1.2.1.88). Catalysed by RHH-type transcriptional regulator, proline utilization regulon repressor / proline dehydrogenase / delta 1-pyrroline-5-carboxylate dehydrogenase: FGI33_10305.

Reaction sequence 3:
(1) L-Ornithine <=> L-Glutamate 5-semialdehyde. L-Ornithine + 2-Oxoglutarate <=> L-Glutamate 5-semialdehyde + L-Glutamate (R00667, EC 2.6.1.13). Catalysed by ornithine--oxo-acid transaminase: rocD (FGI33_10255).
(2) L-Glutamate 5-semialdehyde <=> (S)-1-Pyrroline-5-carboxylate. L-Glutamate 5-semialdehyde <=> (S)-1-Pyrroline-5-carboxylate + H2O (R03314). Non-enzymatic.
(3) (S)-1-Pyrroline-5-carboxylate <=> L-Proline. L-Proline + NAD+ <=> (S)-1-Pyrroline-5-carboxylate + NADH + H+ (R01248, EC 1.5.1.2). Catalysed by pyrroline-5-carboxylate reductase: FGI33_10670. Alternatively: Reaction R01251 (FGI33_10670), as in step 4 of reaction sequence 1.
(4) L-Proline => (S)-1-Pyrroline-5-carboxylate. Reaction R01253 (FGI33_10305), as in step 1 of reaction sequence 2.

Reaction sequence 4 (genes listed for only part of it):
(1) L-Arginine => L-Ornithine. L-Arginine + H2O <=> L-Ornithine + Urea (R00551, EC 3.5.3.1). Catalysed by arginase: FGI33_07600. Alternatively: L-Arginine + 2 H2O <=> L-Ornithine + CO2 + 2 Ammonia (R13308, EC 3.5.3.27). Catalysed by arginine dihydrolase: FGI33_10260.
(2) L-Ornithine => Putrescine. Reaction R00670. No gene is listed for this step.

Further reactions:
N4-Acetylaminobutanal => 4-Acetamidobutanoate. N4-Acetylaminobutanal + NAD+ + H2O <=> 4-Acetamidobutanoate + NADH + H+ (R05050, EC 1.2.1.3). Catalysed by aldehyde dehydrogenase (NAD+): FGI33_12100.
4-Guanidinobutanamide => 4-Guanidinobutanoate. 4-Guanidinobutanamide + H2O <=> 4-Guanidinobutanoate + Ammonia (R03180, EC 3.5.1.4). Catalysed by amidase: FGI33_00010, FGI33_07640.
4-Aminobutyraldehyde => 4-Aminobutanoate. 4-Aminobutyraldehyde + NADP+ + H2O <=> 4-Aminobutanoate + NADPH + H+ (R01986, EC 1.2.1.3). Catalysed by aldehyde dehydrogenase (NAD+): FGI33_12100.
4-Aminobutyraldehyde => 4-Aminobutanoate. 4-Aminobutyraldehyde + NAD+ + H2O <=> 4-Aminobutanoate + NADH + H+ (R02549, EC 1.2.1.3). Catalysed by aldehyde dehydrogenase (NAD+): FGI33_12100.
Putrescine => N-Acetylputrescine. Acetyl-CoA + Putrescine <=> CoA + N-Acetylputrescine (R01154, EC 2.3.1.57). Catalysed by diamine N-acetyltransferase: FGI33_00605.
L-Glutamate 5-semialdehyde => L-Glutamate. L-Glutamate 5-semialdehyde + NAD+ + H2O <=> L-Glutamate + NADH + H+ (R00245, EC 1.2.1.88). Catalysed by RHH-type transcriptional regulator, proline utilization regulon repressor / proline dehydrogenase / delta 1-pyrroline-5-carboxylate dehydrogenase: FGI33_10305.
(S)-1-Pyrroline-5-carboxylate => L-Glutamate. (S)-1-Pyrroline-5-carboxylate + NAD+ + 2 H2O <=> L-Glutamate + NADH + H+ (R00707, EC 1.2.1.88). Catalysed by RHH-type transcriptional regulator, proline utilization regulon repressor / proline dehydrogenase / delta 1-pyrroline-5-carboxylate dehydrogenase: FGI33_10305.
L-1-Pyrroline-3-hydroxy-5-carboxylate => Hydroxyproline. Hydroxyproline + NAD+ <=> L-1-Pyrroline-3-hydroxy-5-carboxylate + NADH + H+ (R03291, EC 1.5.1.2). Catalysed by pyrroline-5-carboxylate reductase: FGI33_10670.
L-1-Pyrroline-3-hydroxy-5-carboxylate => Hydroxyproline. Hydroxyproline + NADP+ <=> L-1-Pyrroline-3-hydroxy-5-carboxylate + NADPH + H+ (R03293, EC 1.5.1.2). Catalysed by pyrroline-5-carboxylate reductase: FGI33_10670.
L-4-Hydroxyglutamate semialdehyde => L-erythro-4-Hydroxyglutamate. L-erythro-4-Hydroxyglutamate + NADH + H+ <=> L-4-Hydroxyglutamate semialdehyde + NAD+ + H2O (R05051, EC 1.2.1.88). Catalysed by RHH-type transcriptional regulator, proline utilization regulon repressor / proline dehydrogenase / delta 1-pyrroline-5-carboxylate dehydrogenase: FGI33_10305.
L-erythro-4-Hydroxyglutamate => (4R)-4-Hydroxy-2-oxoglutarate. L-erythro-4-Hydroxyglutamate + 2-Oxoglutarate <=> (4R)-4-Hydroxy-2-oxoglutarate + L-Glutamate (R05052, EC 2.6.1.1). Catalysed by aspartate aminotransferase: FGI33_14095.
L-1-Pyrroline-3-hydroxy-5-carboxylate => L-erythro-4-Hydroxyglutamate. L-1-Pyrroline-3-hydroxy-5-carboxylate + NAD+ + 2 H2O <=> L-erythro-4-Hydroxyglutamate + NADH + H+ (R04444, EC 1.2.1.88). Catalysed by RHH-type transcriptional regulator, proline utilization regulon repressor / proline dehydrogenase / delta 1-pyrroline-5-carboxylate dehydrogenase: FGI33_10305.
L-1-Pyrroline-3-hydroxy-5-carboxylate => L-erythro-4-Hydroxyglutamate. L-1-Pyrroline-3-hydroxy-5-carboxylate + NADP+ + 2 H2O <=> L-erythro-4-Hydroxyglutamate + NADPH + H+ (R04445, EC 1.2.1.88). Catalysed by RHH-type transcriptional regulator, proline utilization regulon repressor / proline dehydrogenase / delta 1-pyrroline-5-carboxylate dehydrogenase: FGI33_10305.
L-Proline <=> D-Proline (R01255, EC 5.1.1.4). Catalysed by proline racemase: FGI33_09295.
Peptide => L-Proline. Peptide + H2O <=> L-Proline + Peptide (R00135, EC 3.4.11.5). Catalysed by proline iminopeptidase: pip (FGI33_09260).

Name of this pathway: Arginine and proline metabolism - Clavibacter phaseoli
KEGG pathway cpha00330
Class: Metabolism > Amino acid metabolism

Modules complete in this genome:
Proline biosynthesis, glutamate => proline (M00015)
Proline degradation, proline => glutamate (M00970)
